Pathway: Chlorocyclohexane and chlorobenzene degradation - Mumia sp. ZJ1417
KEGG pathway muz00361
Organism: Mumia sp. ZJ1417 (Prokaryotes > Bacteria > Actinomycetota > Mumia)
Derived from the reference map by orthology, which does not show that the pathway is active here.
Class: Metabolism > Xenobiotics biodegradation and metabolism

Reactions
2,5-Dichloro-carboxymethylenebut-2-en-4-olide => 2,5-Dichloro-4-oxohex-2-enedioate. 2,5-Dichloro-carboxymethylenebut-2-en-4-olide + H2O <=> 2,5-Dichloro-4-oxohex-2-enedioate (R06835, EC 3.1.1.45). Catalysed by carboxymethylenebutenolidase: H4N58_17225.
Chloroacetic acid => Glycolate. Chloroacetic acid + H2O <=> Glycolate + Hydrochloric acid (R05287, EC 3.8.1.2). Catalysed by 2-haloacid dehalogenase: H4N58_03595.
cis-2-Chloro-4-carboxymethylenebut-2-en-1,4-olide => 2-Chloromaleylacetate. cis-2-Chloro-4-carboxymethylenebut-2-en-1,4-olide + H2O <=> 2-Chloromaleylacetate (R05511, EC 3.1.1.45). Catalysed by carboxymethylenebutenolidase: H4N58_17225.
trans-4-Carboxymethylenebut-2-en-4-olide => 2-Maleylacetate. trans-4-Carboxymethylenebut-2-en-4-olide + H2O <=> 2-Maleylacetate (R06838, EC 3.1.1.45). Catalysed by carboxymethylenebutenolidase: H4N58_17225.
cis-4-Carboxymethylenebut-2-en-4-olide => 2-Maleylacetate. cis-4-Carboxymethylenebut-2-en-4-olide + H2O <=> 2-Maleylacetate (R03893, EC 3.1.1.45). Catalysed by carboxymethylenebutenolidase: H4N58_17225.
Protoanemonin => cis-Acetylacrylate. Protoanemonin + H2O <=> cis-Acetylacrylate (R05510, EC 3.1.1.45). Catalysed by carboxymethylenebutenolidase: H4N58_17225.
2,3,5-Trichlorodienelactone => 2,3,5-Trichloromaleylacetate. 2,3,5-Trichlorodienelactone + H2O <=> 2,3,5-Trichloromaleylacetate (R09136, EC 3.1.1.45). Catalysed by carboxymethylenebutenolidase: H4N58_17225.
